Cell wall organisation > pectin
Lotus japonicus, MapMan bin assignment (MapMan store resource 543)

Identifier: 21.3
Parent bin: Cell wall organisation
Child terms with annotated genes: Cell wall organisation > pectin > homogalacturonan (89); Cell wall organisation > pectin > rhamnogalacturonan I (51); Cell wall organisation > pectin > rhamnogalacturonan II (9); Cell wall organisation > pectin > xylogalacturonan (8); Cell wall organisation > pectin > modification and degradation (64)

Cell wall organisation > pectin > homogalacturonan (89):
- lotjagi2g1v0371200
- lotjagi1g1v0769100
- lotjagi6g1v0260900
- lotjagi1g1v0506400
- lotjagi5g1v0249400_lc
- lotjagi4g1v0454800
- lotjagi4g1v0319300
- lotjagi2g1v0423200
- lotjagi3g1v0329000
- lotjagi4g1v0046600
- lotjagi1g1v0769200
- lotjagi5g1v0249300
- lotjagi4g1v0319400
- lotjagi2g1v0002600
- lotjagi3g1v0407500
- lotjagi3g1v0207900
- lotjagi1g1v0017300
- lotjagi3g1v0328800
- lotjagi4g1v0454500
- lotjagi5g1v0239600
- lotjagi1g1v0461800
- lotjagi1g1v0763300
- lotjagi1g1v0285200
- lotjagi3g1v0374000
- lotjagi5g1v0226000_lc
- lotjagi3g1v0308500
- lotjagi1g1v0466400
- lotjagi1g1v0317700
- lotjagi3g1v0554100
- lotjagi3g1v0553900
- lotjagi1g1v0285700
- lotjagi2g1v0258700_lc
- lotjagi5g1v0242100
- lotjagi1g1v0755100
- lotjagi6g1v0219100
- lotjagi1g1v0724500
- lotjagi2g1v0214100
- lotjagi1g1v0468100
- lotjagi4g1v0191300
- lotjagi1g1v0288600
- lotjagi6g1v0221500
- lotjagi1g1v0580800
- lotjagi4g1v0338400
- lotjagi6g1v0236700
- lotjagi6g1v0071000
- lotjagi6g1v0236900
- lotjagi6g1v0260800
- lotjagi4g1v0319100
- lotjagi2g1v0225600
- lotjagi4g1v0091900
- lotjagi2g1v0426300
- lotjagi3g1v0376800
- lotjagi4g1v0191500
- lotjagi4g1v0210200
- lotjagi5g1v0198800
- lotjagi1g1v0684000
- lotjagi4g1v0408500
- lotjagi5g1v0098000
- lotjagi5g1v0239500
- lotjagi3g1v0436700
- lotjagi1g1v0763400
- lotjagi4g1v0444500
- lotjagi1g1v0017200
- lotjagi3g1v0208000
- lotjagi4g1v0319200
- lotjagi3g1v0341300
- lotjagi6g1v0219700
- lotjagi1g1v0532600
- lotjagi1g1v0764700
- lotjagi6g1v0139100
- lotjagi6g1v0219300
- lotjagi3g1v0329100
- lotjagi1g1v0721300
- lotjagi3g1v0407600
- lotjagi3g1v0553700
- lotjagi3g1v0328900
- lotjagi5g1v0249500
- lotjagi1g1v0574600
- lotjagi1g1v0574800
- lotjagi3g1v0072200
- lotjagi5g1v0098100
- lotjagi3g1v0308600
- lotjagi3g1v0436900
- lotjagi5g1v0239700
- lotjagi4g1v0318900
- lotjagi6g1v0259300
- lotjagi2g1v0261500
- lotjagi6g1v0345400
- lotjagi5g1v0037800

Cell wall organisation > pectin > rhamnogalacturonan I (51):
- lotjagi4g1v0123300
- lotjagi2g1v0385700
- lotjagi1g1v0655600
- lotjagi2g1v0331000
- lotjagi1g1v0147600
- lotjagi1g1v0778000
- lotjagi2g1v0270900
- lotjagi6g1v0246500
- lotjagi1g1v0760700
- lotjagi1g1v0423300
- lotjagi4g1v0082700
- lotjagi6g1v0256100
- lotjagi3g1v0025600
- lotjagi2g1v0361300
- lotjagi4g1v0257400
- lotjagi4g1v0392700
- lotjagi5g1v0322400
- lotjagi3g1v0161400
- lotjagi4g1v0309300
- lotjagi4g1v0056700
- lotjagi5g1v0009200
- lotjagi4g1v0322100_lc
- lotjagi5g1v0011500
- lotjagi3g1v0425600
- lotjagi1g1v0067700_lc
- lotjagi6g1v0080500
- lotjagi3g1v0521000
- lotjagi1g1v0728600
- lotjagi4g1v0412300_lc
- lotjagi1g1v0559100
- lotjagi4g1v0033200
- lotjagi3g1v0272600
- lotjagi1g1v0263200
- lotjagi6g1v0232200
- lotjagi1g1v0067600_lc
- lotjagi6g1v0297000
- lotjagi6g1v0095100
- lotjagi1g1v0209000
- lotjagi1g1v0655300
- lotjagi6g1v0095200
- lotjagi1g1v0324000
- lotjagi3g1v0012300
- lotjagi4g1v0352700
- lotjagi6g1v0354900
- lotjagi1g1v0655500
- lotjagi2g1v0150300
- lotjagi1g1v0655400
- lotjagi5g1v0246000
- lotjagi1g1v0245600
- lotjagi6g1v0232100
- lotjagi2g1v0361100

Cell wall organisation > pectin > rhamnogalacturonan II (9):
lotjagi1g1v0492600, lotjagi1g1v0632600, lotjagi1g1v0708000, lotjagi3g1v0047800_lc, lotjagi3g1v0047900, lotjagi3g1v0181300, lotjagi4g1v0019500, lotjagi4g1v0420300, lotjagi6g1v0140500_lc

Cell wall organisation > pectin > xylogalacturonan (8):
- lotjagi1g1v0381900
- lotjagi1g1v0682000_lc
- lotjagi1g1v0682100
- lotjagi4g1v0276600
- lotjagi4g1v0276800
- lotjagi4g1v0277000
- lotjagi5g1v0089200
- lotjagi6g1v0029800

Cell wall organisation > pectin > modification and degradation (64):
- lotjagi0g1v0000500
- lotjagi1g1v0048800
- lotjagi1g1v0082500
- lotjagi1g1v0153300_lc
- lotjagi1g1v0181700
- lotjagi1g1v0215500_lc
- lotjagi1g1v0230700
- lotjagi1g1v0240000
- lotjagi1g1v0279500
- lotjagi1g1v0498300
- lotjagi1g1v0581500
- lotjagi1g1v0583900
- lotjagi1g1v0591500
- lotjagi1g1v0639300
- lotjagi1g1v0686400
- lotjagi1g1v0719600
- lotjagi1g1v0752200
- lotjagi1g1v0759600
- lotjagi2g1v0079900
- lotjagi2g1v0125500
- lotjagi2g1v0256700
- lotjagi2g1v0267400
- lotjagi2g1v0272800
- lotjagi2g1v0308100
- lotjagi2g1v0320200
- lotjagi2g1v0322800
- lotjagi2g1v0323300
- lotjagi2g1v0346400
- lotjagi2g1v0350000
- lotjagi3g1v0122200
- lotjagi3g1v0217500
- lotjagi3g1v0337000
- lotjagi3g1v0382700
- lotjagi3g1v0469300
- lotjagi4g1v0012100
- lotjagi4g1v0019600
- lotjagi4g1v0081500
- lotjagi4g1v0087900
- lotjagi4g1v0143000
- lotjagi4g1v0143300
- lotjagi4g1v0144000
- lotjagi4g1v0155500
- lotjagi4g1v0165800
- lotjagi4g1v0225600
- lotjagi4g1v0246900
- lotjagi4g1v0308600
- lotjagi4g1v0317500
- lotjagi4g1v0325600
- lotjagi5g1v0083600
- lotjagi5g1v0102300
- lotjagi5g1v0234600
- lotjagi5g1v0236700
- lotjagi5g1v0299700
- lotjagi5g1v0342500
- lotjagi5g1v0360900
- lotjagi6g1v0014200
- lotjagi6g1v0065600
- lotjagi6g1v0096900
- lotjagi6g1v0097000
- lotjagi6g1v0205700
- lotjagi6g1v0244200
- lotjagi6g1v0244400
- lotjagi6g1v0290700
- lotjagi6g1v0292100
